# Roseibacillus persicicus AS69

Carbohydrate-active enzymes of this genome, by CAZy family (locus or protein name [GenBank protein]).
Taxonomy ID: 454148
Lineage: cellular organisms; Bacteria; Pseudomonadati; PVC group; Verrucomicrobiota; Verrucomicrobiia; Verrucomicrobiales; Verrucomicrobiaceae; Roseibacillus
Glycoside Hydrolases (GH) in 65 proteins; GlycosylTransferases (GT) in 46 proteins; Polysaccharide Lyases (PL) in 8 proteins; Carbohydrate Esterases (CE) in 6 proteins; Auxiliary Activitys (AA) in 1 proteins; Carbohydrate-Binding Modules (CBM) in 37 proteins

GH1
  AAFN60_10585 (fragment) [XMO77374.1]
GH2
  AAFN60_06815 (GalB) [XMO76635.1]
  AAFN60_17030 [XMO74392.1]
  AAFN60_20200 [XMO75000.1]
  AAFN60_04015 (fragment) [XMO76087.1]
  AAFN60_09340 [XMO77129.1]
  AAFN60_09335 [XMO77128.1]
  AAFN60_18285 [XMO74633.1]
  AAFN60_05065 [XMO76295.1]
GH2+CBM32
  AAFN60_08880 [XMO77040.1]
  AAFN60_08845 [XMO77033.1]
GH2+CBM35
  AAFN60_20130 [XMO74986.1]
GH3
  AAFN60_15115 [XMO74013.1]
GH13
  AAFN60_07570 [XMO76783.1]
  AAFN60_18095 [XMO74595.1]
  AAFN60_05295 [XMO76340.1]
GH15
  AAFN60_12300 [XMO73467.1]
GH16
  AAFN60_21650 [XMO75287.1]
  AAFN60_15880 (fragment) [XMO74164.1]
  AAFN60_01515 [XMO75600.1]
  AAFN60_04210 [XMO76126.1]
  AAFN60_15890 (fragment) [XMO74166.1]
  AAFN60_11170 [XMO73248.1]
GH20
  AAFN60_09645 [XMO77189.1]
  AAFN60_18895 [XMO74746.1]
  AAFN60_09675 [XMO77195.1]
  AAFN60_09590 [XMO77178.1]
  AAFN60_09630 [XMO77186.1]
  AAFN60_09580 [XMO77176.1]
GH20+CBM32
  AAFN60_14810 [XMO73955.1]
GH30+CBM13
  AAFN60_06505 [XMO76574.1]
GH31
  AAFN60_13065 [XMO73615.1]
GH33
  AAFN60_05965 [XMO76470.1]
GH36
  AAFN60_00840 [XMO75467.1]
GH39
  AAFN60_14100 [XMO73817.1]
GH50
  AAFN60_07020 [XMO76675.1]
GH57
  AAFN60_13055 [XMO73613.1]
GH78
  AAFN60_14295 [XMO73856.1]
  AAFN60_13525 [XMO73704.1]
  AAFN60_14250 [XMO73847.1]
  AAFN60_14220 [XMO73841.1]
GH81
  AAFN60_03570 [XMO75999.1]
GH86
  AAFN60_08105 [XMO76888.1]
GH88
  AAFN60_15705 [XMO74129.1]
GH89
  AAFN60_09610 [XMO77182.1]
GH97
  AAFN60_13405 [XMO73680.1]
  AAFN60_03050 [XMO75901.1]
  AAFN60_09530 [XMO77166.1]
GH97+CBM13
  AAFN60_00270 [XMO75364.1]
GH115
  AAFN60_07720 [XMO76812.1]
GH115+CBM84
  AAFN60_07725 [XMO76813.1]
GH128
  AAFN60_17415 [XMO74465.1]
  AAFN60_03240 [XMO75938.1]
GH141
  AAFN60_20125 [XMO74985.1]
GH149
  AAFN60_03550 [XMO75995.1]
GH168
  AAFN60_01695 [XMO75636.1]
  AAFN60_09870 [XMO77234.1]
GH177
  AAFN60_11615 [XMO73331.1]
  AAFN60_11255 [XMO73265.1]
GH186
  AAFN60_05865 [XMO76450.1]
GHnc
  AAFN60_18090 [XMO74594.1]
  AAFN60_03895 [XMO76063.1]
GT2
  AAFN60_15755 [XMO74139.1]
  AAFN60_20565 [XMO75072.1]
  AAFN60_06220 [XMO76518.1]
  AAFN60_10065 [XMO77273.1]
  AAFN60_00040 [XMO75320.1]
  AAFN60_01255 [XMO75550.1]
  AAFN60_16575 [XMO74301.1]
  AAFN60_08430 [XMO76952.1]
  AAFN60_16580 [XMO74302.1]
  AAFN60_00005 [XMO75313.1]
  AAFN60_12115 [XMO73430.1]
  AAFN60_11830 [XMO73374.1]
  AAFN60_05875 (MdoH) [XMO76452.1]
  AAFN60_16560 [XMO74298.1]
  AAFN60_17815 [XMO74541.1]
GT4
  AAFN60_16530 (fragment) [XMO74292.1]
  AAFN60_21745 [XMO75305.1]
  AAFN60_04850 [XMO76253.1]
  AAFN60_07510 [XMO76772.1]
  AAFN60_04840 [XMO76251.1]
  AAFN60_13060 [XMO73614.1]
  AAFN60_00015 [XMO75315.1]
  AAFN60_16075 [XMO74202.1]
  AAFN60_12405 [XMO73487.1]
  AAFN60_15355 [XMO74060.1]
  AAFN60_00030 [XMO75318.1]
  AAFN60_06225 [XMO76519.1]
  AAFN60_15210 [XMO74031.1]
  AAFN60_21770 [XMO75310.1]
  AAFN60_16505 [XMO74287.1]
  AAFN60_16515 [XMO74289.1]
GT19
  AAFN60_08585 (LpxB) [XMO76982.1]
GT20
  AAFN60_12295 [XMO73466.1]
GT26
  AAFN60_16620 [XMO74310.1]
GT28
  AAFN60_17270 (MurG) [XMO74437.1]
  AAFN60_05845 [XMO76446.1]
GT30
  AAFN60_03340 [XMO75958.1]
GT51
  AAFN60_07945 [XMO76856.1]
  AAFN60_18345 [XMO74645.1]
  AAFN60_12190 [XMO73445.1]
GT81
  AAFN60_15370 [XMO74063.1]
GT83
  AAFN60_10020 (fragment) [XMO77264.1]
GT119
  AAFN60_12970 [XMO73596.1]
  AAFN60_17275 [XMO74438.1]
GTnc
  AAFN60_06310 [XMO76536.1]
  AAFN60_15805 [XMO74149.1]
PL1
  AAFN60_14055 [XMO73808.1]
PL11
  AAFN60_14030 [XMO73803.1]
PL37
  AAFN60_14150 [XMO73827.1]
PL42
  AAFN60_14230 [XMO73843.1]
  AAFN60_14155 [XMO73828.1]
PL43
  AAFN60_14850 [XMO73963.1]
  AAFN60_00295 [XMO75369.1]
CE4
  AAFN60_17440 [XMO74470.1]
CE11
  AAFN60_00370 [XMO75383.1]
CE12
  AAFN60_14035 [XMO73804.1]
CE20
  AAFN60_05380 [XMO76357.1]
  AAFN60_17025 [XMO74391.1]
  AAFN60_14870 [XMO73967.1]
AA5+CBMnc+CBM6+CBM6+CBM6
  AAFN60_13300 [XMO73659.1]
CBM6
  AAFN60_06280 [XMO76530.1]
  AAFN60_00320 [XMO75374.1]
CBM6+CBM57
  AAFN60_07655 [XMO76800.1]
CBM6+CBM6+CBM6
  AAFN60_06270 [XMO76528.1]
  AAFN60_08090 [XMO76885.1]
CBM13+GH128
  AAFN60_10290 [XMO77316.1]
CBM32
  AAFN60_14895 [XMO73971.1]
  AAFN60_07195 [XMO76710.1]
  AAFN60_07185 [XMO76708.1]
CBM32+CBM32+CBM32
  AAFN60_07190 [XMO76709.1]
CBM35+PL43+CBM32+CBM32
  AAFN60_10100 [XMO77280.1]
CBM38
  AAFN60_01300 [XMO75559.1]
CBM48+GH13
  AAFN60_06990 [XMO76669.1]
CBM50
  AAFN60_06115 [XMO76499.1]
  AAFN60_12545 [XMO73512.1]
  AAFN60_20340 [XMO75028.1]
  AAFN60_11010 [XMO77456.1]
CBM50+CBM50
  AAFN60_02095 [XMO75715.1]
  AAFN60_04220 [XMO76127.1]
  AAFN60_17280 [XMO74439.1]
CBM51
  AAFN60_03715 [XMO76028.1]
CBM85+GH10
  AAFN60_14205 [XMO73838.1]
CBMnc
  AAFN60_10850 [XMO77427.1]
  AAFN60_20160 [XMO74992.1]
  AAFN60_14145 [XMO73826.1]
  AAFN60_02755 [XMO75843.1]